One subsystem of EMBL GEMs Nisaea denitrificans DSM 18348, a genome-scale metabolic model of Nisaea denitrificans DSM 18348: 5 reactions and 3 genes.
The model file names no subsystems; reactions are grouped by the subsystem or pathway that their identifiers have in BiGG, VMH, KEGG or MetaCyc, so a group may be only a fragment of its pathway.

reaction | equation | compartment | EC | gene rule | PMID
3-hydroxyacyl-CoA dehydratase (3-hydroxyisobutyryl-CoA) (mitochondria) | H2O + 2-Methylprop-2-enoyl-CoA -> (S)-3-Hydroxyisobutyryl-CoA | cytosol | 4.2.1.17 | - | -
2 Methylprop 2 enoyl CoA  2 Methylbut 2 enoyl CoA | H2O + Trans-2-Methylbut-2-enoyl-CoA <-> (S)-3-Hydroxy-2-methylbutyryl-CoA | cytosol | 4.2.1.17 | WP_028465282.1 or WP_028465481.1 | -
3 hydroxyacyl CoA dehydrogenase  2 Methylacetoacetyl CoA | NAD+ + (S)-3-Hydroxy-2-methylbutyryl-CoA <-> H+ + NADH + 2-Methyl-3-acetoacetyl-CoA | cytosol | 1.1.1.35 | - | -
2-Methylacetyl-CoA thiolase | CoA + 2-Methyl-3-acetoacetyl-CoA -> Acetyl-CoA + Propanoyl-CoA | cytosol | 2.3.1.9 | WP_028466075.1 | -
2-oxoisovalerate dehydrogenase (acylating; 3-methyl-2-oxopentanoate) | (S)-3-Methyl-2-oxopentanoate + CoA + NAD+ -> CO2 + NADH + 2-Methylbutanoyl-CoA | cytosol | 1.2.1.25 | - | -

Genes: WP_028465282.1, WP_028465481.1, WP_028466075.1

Subsystem: Valine, leucine and isoleucine degradation